arthrogryposis multiplex congenita
Mus musculus, Rat Genome Database disease ontology annotations

A nervous system disease that is characterized by development of multiple joint contractures affecting two or more areas of the body prior to birth.

Identifier: DOID:0080954
Synonyms: amyoplasia congenita; arthrogryposes; Arthrogryposis; arthrogryposis multiplex congenita (AMC); Congenital Arthromyodysplasia; congenital arthromyodysplasias
Parent terms: is a autosomal recessive disease; is a muscular disease; is a physical disorder; is a arthropathy; is a Musculoskeletal Abnormalities
Child terms with annotated genes: distal arthrogryposis (32); ARC syndrome (3); Bruck syndrome (2); lethal congenital contracture syndrome (12); hereditary neuropathy with liability to pressure palsies (2); arthrogryposis multiplex congenita-6 (1); Ehlers-Danlos syndrome musculocontractural type 2 (1); cerebrooculofacioskeletal syndrome 2 (1); cerebrooculofacioskeletal syndrome 4 (1); arthrogryposis multiplex congenita-1 (1); arthrogryposis multiplex congenita-3 (1); arthrogryposis multiplex congenita-4 (2); arthrogryposis multiplex congenita-5 (1); neurogenic-type arthrogryposis multiplex congenita-2 (2); fetal akinesia deformation sequence syndrome (29); X-linked Microhydranencephaly (1); Jequier Kozlowski Skeletal Dysplasia (1); neurodevelopmental disorder with microcephaly, arthrogryposis, and structural brain anomalies (6); Arthrogryposis, Cleft Palate, Craniosynostosis, and Impaired Intellectual Development (1); Congenital Arthrogryposis with Anterior Horn Cell Disease (1); Multiple Pterygium Syndrome, Lethal Type (3); Ventriculomegaly and Arthrogryposis (1); ARTHROGRYPOSIS, PERTHES DISEASE, AND UPWARD GAZE PALSY (1); Arthrogryposis, Impaired Intellectual Development, and Seizures (7); POLYMICROGYRIA, PERISYLVIAN, WITH CEREBELLAR HYPOPLASIA AND ARTHROGRYPOSIS (1); arthrogryposis multiplex congenita-7, X-linked (1)
Evidence codes: ISO sequence orthology

Genes annotated directly (56):
- Zc4h2 (zinc finger, C4H2 domain containing): ISO from ClinVar PMID:25741868
- Asah1 (N-acylsphingosine amidohydrolase 1): ISO from ClinVar PMID:25741868
- Ecel1 (endothelin converting enzyme-like 1): ISO from ClinVar PMID:24782201
- Klhl7 (kelch-like 7): ISO from ClinVar PMID:25741868
- Gabrg2 (gamma-aminobutyric acid type A receptor, subunit gamma 2): ISO from ClinVar PMID:11326275
- Gcn1 (GCN1 activator of EIF2AK4): ISO from ClinVar PMID:25741868
- Klhl40 (kelch-like 40): ISO from ClinVar PMID:23746549
- Prickle1 (prickle planar cell polarity protein 1): ISO from ClinVar PMID:25741868
- Ergic1 (endoplasmic reticulum-golgi intermediate compartment 1): ISO from ClinVar PMID:25741868
- Tmpo (thymopoietin): ISO from ClinVar PMID:25741868
- Tpm3 (tropomyosin 3, gamma): ISO from ClinVar PMID:25741868
- Acta1 (actin alpha 1, skeletal muscle): ISO from ClinVar PMID:19562689
- Bicd2 (BICD cargo adaptor 2): ISO from ClinVar PMID:23664119
- Adgrg6 (adhesion G protein-coupled receptor G6): ISO from ClinVar PMID:26004201
- Kcnk9 (potassium channel, subfamily K, member 9): ISO from ClinVar
- Magi3 (membrane associated guanylate kinase, WW and PDZ domain containing 3): ISO from ClinVar PMID:25741868
- Slc35a3 (solute carrier family 35 (UDP-N-acetylglucosamine (UDP-GlcNAc) transporter), member 3): ISO from ClinVar PMID:25741868
- Cacna1e (calcium channel, voltage-dependent, R type, alpha 1E subunit): ISO from ClinVar PMID:17660294
- Nek9 (NIMA (never in mitosis gene a)-related expressed kinase 9): ISO from ClinVar PMID:25741868
- Bltp1 (bridge-like lipid transfer protein family member 1): ISO from ClinVar PMID:25741868
- Magel2 (MAGE family member L2): ISO from ClinVar PMID:25473036
- Ryr1 (ryanodine receptor 1, skeletal muscle): ISO from ClinVar PMID:19454545
- Cep290 (centrosomal protein 290): ISO from ClinVar PMID:25741868
- Lgi4 (leucine-rich repeat LGI family, member 4): ISO from ClinVar PMID:25741868
- Zeb2 (zinc finger E-box binding homeobox 2): ISO from ClinVar PMID:25741868
- Clcn3 (chloride channel, voltage-sensitive 3): ISO from ClinVar PMID:25741868
- Kif1b (kinesin family member 1B): ISO from ClinVar PMID:25741868
- Cyp26b1 (cytochrome P450, family 26, subfamily b, polypeptide 1): ISO from ClinVar PMID:25741868
- Naga (N-acetyl galactosaminidase, alpha): ISO from ClinVar PMID:25741868
- Chd7 (chromodomain helicase DNA binding protein 7): ISO from ClinVar PMID:17684005
- Spag16 (sperm associated antigen 16): ISO from ClinVar PMID:25741868
- Nalcn (sodium leak channel, non-selective): ISO from ClinVar PMID:25741868
- Dync1h1 (dynein cytoplasmic 1 heavy chain 1): ISO from ClinVar PMID:25741868
- Chrng (cholinergic receptor, nicotinic, gamma polypeptide): ISO from CTD PMID:16826520; ISO from ClinVar PMID:16826520
- Cntnap1 (contactin associated protein-like 1): ISO from ClinVar PMID:25741868
- Myh8 (myosin, heavy polypeptide 8, skeletal muscle, perinatal): ISO PMID:15282353
- Atp2b3 (ATPase, Ca++ transporting, plasma membrane 3): ISO from ClinVar PMID:25741868
- Piezo2 (piezo-type mechanosensitive ion channel component 2): ISO from ClinVar PMID:24726473
- Unc50 (unc-50 homolog): ISO from ClinVar PMID:25741868
- Ttn (titin): ISO from ClinVar
- Myh3 (myosin, heavy polypeptide 3, skeletal muscle, embryonic): ISO from ClinVar PMID:25741868
- Vps13d (vacuolar protein sorting 13D): ISO from ClinVar PMID:25741868
- Snap25 (synaptosomal-associated protein 25): ISO from ClinVar PMID:25741868
- Gldn (gliomedin): ISO from ClinVar PMID:25741868
- Ror2 (receptor tyrosine kinase-like orphan receptor 2): ISO from ClinVar PMID:25741868
- Tnni2 (troponin I, skeletal, fast 2): ISO PMID:12592607; ISO from ClinVar PMID:25741868
- Syne1 (spectrin repeat containing, nuclear envelope 1): ISO PMID:19542096; ISO from ClinVar PMID:25741868
- Dqx1 (DEAQ RNA-dependent ATPase): ISO from ClinVar PMID:25741868
- Trpv4 (transient receptor potential cation channel, subfamily V, member 4): ISO from ClinVar PMID:22675077
- Vps33b (vacuolar protein sorting 33B): ISO PMID:15052268
- Flnb (filamin, beta): ISO from ClinVar PMID:25741868
- Ercc6 (excision repair cross-complementing rodent repair deficiency, complementation group 6): ISO from CTD PMID:18628313
- Tnnt3 (troponin T3, skeletal, fast): ISO PMID:12865991
- Tpm2 (tropomyosin 2, beta): ISO from ClinVar PMID:17339586
- Sepsecs (Sep (O-phosphoserine) tRNA:Sec (selenocysteine) tRNA synthase): ISO from ClinVar PMID:25741868
- Col25a1 (collagen, type XXV, alpha 1): ISO from ClinVar PMID:25741868

Further genes annotated to more specific terms (63):
Adamts15 Adcy6 Adss1 Agrn Aldh5a1 Ascc1 Ash1l Aspm Chat Chrna1 Chrnd Cyfip1 Dcx Depdc5 Dnm2 Dock7 Dok7 Dse Dst Ears2 Erbb3 Ercc1 Ercc2 Fbln1 Fbn1
Fbn2 Fkbp10 Gbe1 Gfra4 Gle1 Gpkow Kidins220 Lmna Met Musk Mybpc1 Myh13 Myhas Mylpf Neb Nup88 Pi4ka Pik3ca Pip5k1c Plod2 Pmp22 Pnkp Ppp3ca Rapsn Scn8a
Scyl2 Slc45a2 Smpd4 Snapc4 Thoc2 Tor1a Tubb2a Tubb3 Uba1 Ush2a Usp14 Vipas39 Zbtb42
